# Solute transport > carrier-mediated transport > OPT family

Organism: Zea mays
Source: MapMan bin assignment (PLAZA 5.0)

Solute transport > carrier-mediated transport > OPT family > iron chelator transporter (YSL) (22):
- LOC103642192 (probable metal-nicotianamine transporter YSL10)
- LOC100272237 (uncharacterized LOC100272237)
- LOC100526748 (uncharacterized LOC100526748)
- LOC103635576 (probable metal-nicotianamine transporter YSL3)
- Zm00001eb339470
- LOC103627488 (probable metal-nicotianamine transporter YSL16)
- LOC103646192 (probable metal-nicotianamine transporter YSL13)
- LOC103654977 (probable metal-nicotianamine transporter YSL8)
- LOC103627453 (probable metal-nicotianamine transporter YSL14)
- LOC103644803 (probable metal-nicotianamine transporter YSL14)
- LOC103648414 (probable metal-nicotianamine transporter YSL14)
- LOC100382320 (Metal-nicotianamine transporter YSL2)
- LOC100273385 (uncharacterized LOC100273385)
- LOC100192483 (putative metal-nicotianamine transporter YSL6)
- LOC100280197 (uncharacterized LOC100280197)
- LOC103636532 (probable metal-nicotianamine transporter YSL18)
- LOC103635578 (probable metal-nicotianamine transporter YSL3)
- LOC541800 (yellow stripe 1)
- LOC100279387 (uncharacterized LOC100279387)
- LOC103646191 (probable metal-nicotianamine transporter YSL11)
- LOC103641860 (probable metal-nicotianamine transporter YSL12)
- LOC100505456 (uncharacterized LOC100505456)

Solute transport > carrier-mediated transport > OPT family > oligopeptide transporter (OPT) (7):
- LOC100285726 (oligopeptide transporter 4)
- LOC100383021 (Oligopeptide transporter 7)
- LOC103627583 (oligopeptide transporter 4)
- LOC103641440 (oligopeptide transporter 5-like)
- LOC103642013 (oligopeptide transporter 4)
- LOC542140 (oligopeptide transporter 3)
- Zm00001eb378720

Identifier: 24.2.10
Parent bin: Solute transport > carrier-mediated transport
Child terms with annotated genes: Solute transport > carrier-mediated transport > OPT family > iron chelator transporter (YSL) (22); Solute transport > carrier-mediated transport > OPT family > oligopeptide transporter (OPT) (7)
